Regulon: evm_27.TU.AmTr_v1.0_scaffold00032.84 targets (part 2 of 2)
Species: Amborella trichopoda
Database: PlantRegMap
Method: promoter scan with the factor's binding motif, no further support

Genes with the motif in their promoter, continued:
evm_27.TU.AmTr_v1.0_scaffold00045.274, evm_27.TU.AmTr_v1.0_scaffold00045.327, evm_27.TU.AmTr_v1.0_scaffold00045.46, evm_27.TU.AmTr_v1.0_scaffold00045.63, evm_27.TU.AmTr_v1.0_scaffold00045.66, evm_27.TU.AmTr_v1.0_scaffold00045.67, evm_27.TU.AmTr_v1.0_scaffold00046.112, evm_27.TU.AmTr_v1.0_scaffold00046.143, evm_27.TU.AmTr_v1.0_scaffold00046.2, evm_27.TU.AmTr_v1.0_scaffold00046.41, evm_27.TU.AmTr_v1.0_scaffold00047.132, evm_27.TU.AmTr_v1.0_scaffold00047.167, evm_27.TU.AmTr_v1.0_scaffold00047.36, evm_27.TU.AmTr_v1.0_scaffold00047.91, evm_27.TU.AmTr_v1.0_scaffold00048.178, evm_27.TU.AmTr_v1.0_scaffold00048.207, evm_27.TU.AmTr_v1.0_scaffold00048.230, evm_27.TU.AmTr_v1.0_scaffold00048.50, evm_27.TU.AmTr_v1.0_scaffold00048.59, evm_27.TU.AmTr_v1.0_scaffold00048.79, evm_27.TU.AmTr_v1.0_scaffold00048.87, evm_27.TU.AmTr_v1.0_scaffold00048.91, evm_27.TU.AmTr_v1.0_scaffold00049.15, evm_27.TU.AmTr_v1.0_scaffold00049.155, evm_27.TU.AmTr_v1.0_scaffold00049.164,
evm_27.TU.AmTr_v1.0_scaffold00049.179, evm_27.TU.AmTr_v1.0_scaffold00049.18, evm_27.TU.AmTr_v1.0_scaffold00049.189, evm_27.TU.AmTr_v1.0_scaffold00049.205, evm_27.TU.AmTr_v1.0_scaffold00049.217, evm_27.TU.AmTr_v1.0_scaffold00049.219, evm_27.TU.AmTr_v1.0_scaffold00049.225, evm_27.TU.AmTr_v1.0_scaffold00049.287, evm_27.TU.AmTr_v1.0_scaffold00049.77, evm_27.TU.AmTr_v1.0_scaffold00049.9, evm_27.TU.AmTr_v1.0_scaffold00050.31, evm_27.TU.AmTr_v1.0_scaffold00050.34, evm_27.TU.AmTr_v1.0_scaffold00050.84, evm_27.TU.AmTr_v1.0_scaffold00051.14, evm_27.TU.AmTr_v1.0_scaffold00051.49, evm_27.TU.AmTr_v1.0_scaffold00051.56, evm_27.TU.AmTr_v1.0_scaffold00051.83, evm_27.TU.AmTr_v1.0_scaffold00052.107, evm_27.TU.AmTr_v1.0_scaffold00052.111, evm_27.TU.AmTr_v1.0_scaffold00052.116, evm_27.TU.AmTr_v1.0_scaffold00052.23, evm_27.TU.AmTr_v1.0_scaffold00052.98, evm_27.TU.AmTr_v1.0_scaffold00053.110, evm_27.TU.AmTr_v1.0_scaffold00053.2, evm_27.TU.AmTr_v1.0_scaffold00053.25,
evm_27.TU.AmTr_v1.0_scaffold00053.77, evm_27.TU.AmTr_v1.0_scaffold00054.20, evm_27.TU.AmTr_v1.0_scaffold00054.33, evm_27.TU.AmTr_v1.0_scaffold00054.9, evm_27.TU.AmTr_v1.0_scaffold00055.110, evm_27.TU.AmTr_v1.0_scaffold00055.133, evm_27.TU.AmTr_v1.0_scaffold00055.134, evm_27.TU.AmTr_v1.0_scaffold00055.14, evm_27.TU.AmTr_v1.0_scaffold00055.149, evm_27.TU.AmTr_v1.0_scaffold00055.165, evm_27.TU.AmTr_v1.0_scaffold00055.23, evm_27.TU.AmTr_v1.0_scaffold00055.30, evm_27.TU.AmTr_v1.0_scaffold00055.31, evm_27.TU.AmTr_v1.0_scaffold00055.70, evm_27.TU.AmTr_v1.0_scaffold00056.15, evm_27.TU.AmTr_v1.0_scaffold00056.60, evm_27.TU.AmTr_v1.0_scaffold00056.68, evm_27.TU.AmTr_v1.0_scaffold00057.117, evm_27.TU.AmTr_v1.0_scaffold00057.119, evm_27.TU.AmTr_v1.0_scaffold00057.134, evm_27.TU.AmTr_v1.0_scaffold00057.166, evm_27.TU.AmTr_v1.0_scaffold00057.182, evm_27.TU.AmTr_v1.0_scaffold00057.2, evm_27.TU.AmTr_v1.0_scaffold00057.201, evm_27.TU.AmTr_v1.0_scaffold00057.230,
evm_27.TU.AmTr_v1.0_scaffold00057.241, evm_27.TU.AmTr_v1.0_scaffold00057.3, evm_27.TU.AmTr_v1.0_scaffold00057.63, evm_27.TU.AmTr_v1.0_scaffold00057.65, evm_27.TU.AmTr_v1.0_scaffold00057.78, evm_27.TU.AmTr_v1.0_scaffold00057.79, evm_27.TU.AmTr_v1.0_scaffold00057.80, evm_27.TU.AmTr_v1.0_scaffold00057.81, evm_27.TU.AmTr_v1.0_scaffold00058.152, evm_27.TU.AmTr_v1.0_scaffold00058.222, evm_27.TU.AmTr_v1.0_scaffold00058.233, evm_27.TU.AmTr_v1.0_scaffold00058.238, evm_27.TU.AmTr_v1.0_scaffold00059.128, evm_27.TU.AmTr_v1.0_scaffold00059.145, evm_27.TU.AmTr_v1.0_scaffold00059.18, evm_27.TU.AmTr_v1.0_scaffold00059.230, evm_27.TU.AmTr_v1.0_scaffold00059.34, evm_27.TU.AmTr_v1.0_scaffold00059.45, evm_27.TU.AmTr_v1.0_scaffold00060.102, evm_27.TU.AmTr_v1.0_scaffold00060.108, evm_27.TU.AmTr_v1.0_scaffold00060.113, evm_27.TU.AmTr_v1.0_scaffold00060.55, evm_27.TU.AmTr_v1.0_scaffold00060.77, evm_27.TU.AmTr_v1.0_scaffold00060.82, evm_27.TU.AmTr_v1.0_scaffold00061.10,
evm_27.TU.AmTr_v1.0_scaffold00061.123, evm_27.TU.AmTr_v1.0_scaffold00061.156, evm_27.TU.AmTr_v1.0_scaffold00061.183, evm_27.TU.AmTr_v1.0_scaffold00061.187, evm_27.TU.AmTr_v1.0_scaffold00061.222, evm_27.TU.AmTr_v1.0_scaffold00061.233, evm_27.TU.AmTr_v1.0_scaffold00061.261, evm_27.TU.AmTr_v1.0_scaffold00061.265, evm_27.TU.AmTr_v1.0_scaffold00061.56, evm_27.TU.AmTr_v1.0_scaffold00062.116, evm_27.TU.AmTr_v1.0_scaffold00062.179, evm_27.TU.AmTr_v1.0_scaffold00062.92, evm_27.TU.AmTr_v1.0_scaffold00063.70, evm_27.TU.AmTr_v1.0_scaffold00063.81, evm_27.TU.AmTr_v1.0_scaffold00063.82, evm_27.TU.AmTr_v1.0_scaffold00064.14, evm_27.TU.AmTr_v1.0_scaffold00064.48, evm_27.TU.AmTr_v1.0_scaffold00064.61, evm_27.TU.AmTr_v1.0_scaffold00065.127, evm_27.TU.AmTr_v1.0_scaffold00065.138, evm_27.TU.AmTr_v1.0_scaffold00065.44, evm_27.TU.AmTr_v1.0_scaffold00066.179, evm_27.TU.AmTr_v1.0_scaffold00066.182, evm_27.TU.AmTr_v1.0_scaffold00066.20, evm_27.TU.AmTr_v1.0_scaffold00066.213,
evm_27.TU.AmTr_v1.0_scaffold00066.245, evm_27.TU.AmTr_v1.0_scaffold00066.48, evm_27.TU.AmTr_v1.0_scaffold00066.51, evm_27.TU.AmTr_v1.0_scaffold00066.80, evm_27.TU.AmTr_v1.0_scaffold00067.17, evm_27.TU.AmTr_v1.0_scaffold00067.172, evm_27.TU.AmTr_v1.0_scaffold00067.196, evm_27.TU.AmTr_v1.0_scaffold00067.225, evm_27.TU.AmTr_v1.0_scaffold00067.230, evm_27.TU.AmTr_v1.0_scaffold00067.41, evm_27.TU.AmTr_v1.0_scaffold00067.43, evm_27.TU.AmTr_v1.0_scaffold00067.84, evm_27.TU.AmTr_v1.0_scaffold00068.111, evm_27.TU.AmTr_v1.0_scaffold00068.112, evm_27.TU.AmTr_v1.0_scaffold00068.126, evm_27.TU.AmTr_v1.0_scaffold00068.134, evm_27.TU.AmTr_v1.0_scaffold00068.141, evm_27.TU.AmTr_v1.0_scaffold00068.154, evm_27.TU.AmTr_v1.0_scaffold00068.160, evm_27.TU.AmTr_v1.0_scaffold00068.169, evm_27.TU.AmTr_v1.0_scaffold00068.51, evm_27.TU.AmTr_v1.0_scaffold00068.65, evm_27.TU.AmTr_v1.0_scaffold00068.81, evm_27.TU.AmTr_v1.0_scaffold00068.93, evm_27.TU.AmTr_v1.0_scaffold00069.139,
evm_27.TU.AmTr_v1.0_scaffold00069.34, evm_27.TU.AmTr_v1.0_scaffold00069.71, evm_27.TU.AmTr_v1.0_scaffold00069.77, evm_27.TU.AmTr_v1.0_scaffold00069.86, evm_27.TU.AmTr_v1.0_scaffold00070.113, evm_27.TU.AmTr_v1.0_scaffold00070.123, evm_27.TU.AmTr_v1.0_scaffold00070.46, evm_27.TU.AmTr_v1.0_scaffold00070.59, evm_27.TU.AmTr_v1.0_scaffold00070.81, evm_27.TU.AmTr_v1.0_scaffold00070.9, evm_27.TU.AmTr_v1.0_scaffold00070.98, evm_27.TU.AmTr_v1.0_scaffold00071.125, evm_27.TU.AmTr_v1.0_scaffold00071.127, evm_27.TU.AmTr_v1.0_scaffold00071.172, evm_27.TU.AmTr_v1.0_scaffold00071.222, evm_27.TU.AmTr_v1.0_scaffold00071.36, evm_27.TU.AmTr_v1.0_scaffold00071.92, evm_27.TU.AmTr_v1.0_scaffold00072.131, evm_27.TU.AmTr_v1.0_scaffold00072.133, evm_27.TU.AmTr_v1.0_scaffold00072.18, evm_27.TU.AmTr_v1.0_scaffold00072.57, evm_27.TU.AmTr_v1.0_scaffold00072.82, evm_27.TU.AmTr_v1.0_scaffold00073.37, evm_27.TU.AmTr_v1.0_scaffold00073.45, evm_27.TU.AmTr_v1.0_scaffold00073.57,
evm_27.TU.AmTr_v1.0_scaffold00075.20, evm_27.TU.AmTr_v1.0_scaffold00075.25, evm_27.TU.AmTr_v1.0_scaffold00075.42, evm_27.TU.AmTr_v1.0_scaffold00077.119, evm_27.TU.AmTr_v1.0_scaffold00077.125, evm_27.TU.AmTr_v1.0_scaffold00077.148, evm_27.TU.AmTr_v1.0_scaffold00077.233, evm_27.TU.AmTr_v1.0_scaffold00077.4, evm_27.TU.AmTr_v1.0_scaffold00078.120, evm_27.TU.AmTr_v1.0_scaffold00078.154, evm_27.TU.AmTr_v1.0_scaffold00078.195, evm_27.TU.AmTr_v1.0_scaffold00078.205, evm_27.TU.AmTr_v1.0_scaffold00078.208, evm_27.TU.AmTr_v1.0_scaffold00078.53, evm_27.TU.AmTr_v1.0_scaffold00079.114, evm_27.TU.AmTr_v1.0_scaffold00079.127, evm_27.TU.AmTr_v1.0_scaffold00079.55, evm_27.TU.AmTr_v1.0_scaffold00079.61, evm_27.TU.AmTr_v1.0_scaffold00079.72, evm_27.TU.AmTr_v1.0_scaffold00079.80, evm_27.TU.AmTr_v1.0_scaffold00080.16, evm_27.TU.AmTr_v1.0_scaffold00080.17, evm_27.TU.AmTr_v1.0_scaffold00080.2, evm_27.TU.AmTr_v1.0_scaffold00080.36, evm_27.TU.AmTr_v1.0_scaffold00080.59,
evm_27.TU.AmTr_v1.0_scaffold00081.41, evm_27.TU.AmTr_v1.0_scaffold00081.55, evm_27.TU.AmTr_v1.0_scaffold00081.60, evm_27.TU.AmTr_v1.0_scaffold00081.65, evm_27.TU.AmTr_v1.0_scaffold00082.11, evm_27.TU.AmTr_v1.0_scaffold00082.34, evm_27.TU.AmTr_v1.0_scaffold00082.38, evm_27.TU.AmTr_v1.0_scaffold00083.19, evm_27.TU.AmTr_v1.0_scaffold00083.32, evm_27.TU.AmTr_v1.0_scaffold00084.3, evm_27.TU.AmTr_v1.0_scaffold00084.4, evm_27.TU.AmTr_v1.0_scaffold00085.28, evm_27.TU.AmTr_v1.0_scaffold00085.29, evm_27.TU.AmTr_v1.0_scaffold00086.10, evm_27.TU.AmTr_v1.0_scaffold00086.48, evm_27.TU.AmTr_v1.0_scaffold00086.49, evm_27.TU.AmTr_v1.0_scaffold00086.51, evm_27.TU.AmTr_v1.0_scaffold00086.58, evm_27.TU.AmTr_v1.0_scaffold00088.1, evm_27.TU.AmTr_v1.0_scaffold00088.106, evm_27.TU.AmTr_v1.0_scaffold00088.109, evm_27.TU.AmTr_v1.0_scaffold00088.128, evm_27.TU.AmTr_v1.0_scaffold00088.22, evm_27.TU.AmTr_v1.0_scaffold00088.44, evm_27.TU.AmTr_v1.0_scaffold00088.86,
evm_27.TU.AmTr_v1.0_scaffold00088.88, evm_27.TU.AmTr_v1.0_scaffold00088.97, evm_27.TU.AmTr_v1.0_scaffold00089.109, evm_27.TU.AmTr_v1.0_scaffold00090.46, evm_27.TU.AmTr_v1.0_scaffold00092.108, evm_27.TU.AmTr_v1.0_scaffold00092.141, evm_27.TU.AmTr_v1.0_scaffold00092.149, evm_27.TU.AmTr_v1.0_scaffold00092.43, evm_27.TU.AmTr_v1.0_scaffold00092.47, evm_27.TU.AmTr_v1.0_scaffold00092.72, evm_27.TU.AmTr_v1.0_scaffold00093.16, evm_27.TU.AmTr_v1.0_scaffold00093.31, evm_27.TU.AmTr_v1.0_scaffold00093.46, evm_27.TU.AmTr_v1.0_scaffold00093.51, evm_27.TU.AmTr_v1.0_scaffold00095.42, evm_27.TU.AmTr_v1.0_scaffold00095.83, evm_27.TU.AmTr_v1.0_scaffold00096.11, evm_27.TU.AmTr_v1.0_scaffold00096.114, evm_27.TU.AmTr_v1.0_scaffold00096.2, evm_27.TU.AmTr_v1.0_scaffold00096.21, evm_27.TU.AmTr_v1.0_scaffold00096.42, evm_27.TU.AmTr_v1.0_scaffold00096.56, evm_27.TU.AmTr_v1.0_scaffold00096.97, evm_27.TU.AmTr_v1.0_scaffold00097.14, evm_27.TU.AmTr_v1.0_scaffold00097.51,
evm_27.TU.AmTr_v1.0_scaffold00098.49, evm_27.TU.AmTr_v1.0_scaffold00099.101, evm_27.TU.AmTr_v1.0_scaffold00099.133, evm_27.TU.AmTr_v1.0_scaffold00099.159, evm_27.TU.AmTr_v1.0_scaffold00099.23, evm_27.TU.AmTr_v1.0_scaffold00099.35, evm_27.TU.AmTr_v1.0_scaffold00099.49, evm_27.TU.AmTr_v1.0_scaffold00099.85, evm_27.TU.AmTr_v1.0_scaffold00100.29, evm_27.TU.AmTr_v1.0_scaffold00100.65, evm_27.TU.AmTr_v1.0_scaffold00101.92, evm_27.TU.AmTr_v1.0_scaffold00102.44, evm_27.TU.AmTr_v1.0_scaffold00103.109, evm_27.TU.AmTr_v1.0_scaffold00103.13, evm_27.TU.AmTr_v1.0_scaffold00103.16, evm_27.TU.AmTr_v1.0_scaffold00103.50, evm_27.TU.AmTr_v1.0_scaffold00103.65, evm_27.TU.AmTr_v1.0_scaffold00103.76, evm_27.TU.AmTr_v1.0_scaffold00103.90, evm_27.TU.AmTr_v1.0_scaffold00103.92, evm_27.TU.AmTr_v1.0_scaffold00103.99, evm_27.TU.AmTr_v1.0_scaffold00104.42, evm_27.TU.AmTr_v1.0_scaffold00104.51, evm_27.TU.AmTr_v1.0_scaffold00104.57, evm_27.TU.AmTr_v1.0_scaffold00105.3,
evm_27.TU.AmTr_v1.0_scaffold00105.56, evm_27.TU.AmTr_v1.0_scaffold00105.59, evm_27.TU.AmTr_v1.0_scaffold00106.119, evm_27.TU.AmTr_v1.0_scaffold00106.13, evm_27.TU.AmTr_v1.0_scaffold00106.40, evm_27.TU.AmTr_v1.0_scaffold00107.10, evm_27.TU.AmTr_v1.0_scaffold00107.42, evm_27.TU.AmTr_v1.0_scaffold00108.16, evm_27.TU.AmTr_v1.0_scaffold00108.41, evm_27.TU.AmTr_v1.0_scaffold00109.100, evm_27.TU.AmTr_v1.0_scaffold00109.91, evm_27.TU.AmTr_v1.0_scaffold00110.119, evm_27.TU.AmTr_v1.0_scaffold00110.18, evm_27.TU.AmTr_v1.0_scaffold00110.41, evm_27.TU.AmTr_v1.0_scaffold00110.77, evm_27.TU.AmTr_v1.0_scaffold00111.115, evm_27.TU.AmTr_v1.0_scaffold00111.119, evm_27.TU.AmTr_v1.0_scaffold00111.127, evm_27.TU.AmTr_v1.0_scaffold00111.22, evm_27.TU.AmTr_v1.0_scaffold00111.3, evm_27.TU.AmTr_v1.0_scaffold00112.6, evm_27.TU.AmTr_v1.0_scaffold00114.36, evm_27.TU.AmTr_v1.0_scaffold00114.47, evm_27.TU.AmTr_v1.0_scaffold00116.1, evm_27.TU.AmTr_v1.0_scaffold00117.23,
evm_27.TU.AmTr_v1.0_scaffold00117.64, evm_27.TU.AmTr_v1.0_scaffold00118.15, evm_27.TU.AmTr_v1.0_scaffold00119.12, evm_27.TU.AmTr_v1.0_scaffold00119.13, evm_27.TU.AmTr_v1.0_scaffold00119.91, evm_27.TU.AmTr_v1.0_scaffold00119.98, evm_27.TU.AmTr_v1.0_scaffold00120.5, evm_27.TU.AmTr_v1.0_scaffold00120.55, evm_27.TU.AmTr_v1.0_scaffold00121.1, evm_27.TU.AmTr_v1.0_scaffold00121.16, evm_27.TU.AmTr_v1.0_scaffold00122.39, evm_27.TU.AmTr_v1.0_scaffold00122.48, evm_27.TU.AmTr_v1.0_scaffold00125.23, evm_27.TU.AmTr_v1.0_scaffold00125.34, evm_27.TU.AmTr_v1.0_scaffold00126.14, evm_27.TU.AmTr_v1.0_scaffold00126.30, evm_27.TU.AmTr_v1.0_scaffold00126.31, evm_27.TU.AmTr_v1.0_scaffold00126.64, evm_27.TU.AmTr_v1.0_scaffold00126.9, evm_27.TU.AmTr_v1.0_scaffold00128.8, evm_27.TU.AmTr_v1.0_scaffold00129.20, evm_27.TU.AmTr_v1.0_scaffold00130.28, evm_27.TU.AmTr_v1.0_scaffold00130.49, evm_27.TU.AmTr_v1.0_scaffold00131.19, evm_27.TU.AmTr_v1.0_scaffold00131.66,
evm_27.TU.AmTr_v1.0_scaffold00132.20, evm_27.TU.AmTr_v1.0_scaffold00133.21, evm_27.TU.AmTr_v1.0_scaffold00133.25, evm_27.TU.AmTr_v1.0_scaffold00133.46, evm_27.TU.AmTr_v1.0_scaffold00133.9, evm_27.TU.AmTr_v1.0_scaffold00138.9, evm_27.TU.AmTr_v1.0_scaffold00139.4, evm_27.TU.AmTr_v1.0_scaffold00140.12, evm_27.TU.AmTr_v1.0_scaffold00140.14, evm_27.TU.AmTr_v1.0_scaffold00140.42, evm_27.TU.AmTr_v1.0_scaffold00141.12, evm_27.TU.AmTr_v1.0_scaffold00141.35, evm_27.TU.AmTr_v1.0_scaffold00142.16, evm_27.TU.AmTr_v1.0_scaffold00143.3, evm_27.TU.AmTr_v1.0_scaffold00145.22, evm_27.TU.AmTr_v1.0_scaffold00145.32, evm_27.TU.AmTr_v1.0_scaffold00146.6, evm_27.TU.AmTr_v1.0_scaffold00148.3, evm_27.TU.AmTr_v1.0_scaffold00148.32, evm_27.TU.AmTr_v1.0_scaffold00148.66, evm_27.TU.AmTr_v1.0_scaffold00149.15, evm_27.TU.AmTr_v1.0_scaffold00149.56, evm_27.TU.AmTr_v1.0_scaffold00149.63, evm_27.TU.AmTr_v1.0_scaffold00151.17, evm_27.TU.AmTr_v1.0_scaffold00156.34,
evm_27.TU.AmTr_v1.0_scaffold00157.32, evm_27.TU.AmTr_v1.0_scaffold00158.20, evm_27.TU.AmTr_v1.0_scaffold00159.2, evm_27.TU.AmTr_v1.0_scaffold00159.3, evm_27.TU.AmTr_v1.0_scaffold00160.7, evm_27.TU.AmTr_v1.0_scaffold00163.15, evm_27.TU.AmTr_v1.0_scaffold00163.25, evm_27.TU.AmTr_v1.0_scaffold00164.31, evm_27.TU.AmTr_v1.0_scaffold00165.39, evm_27.TU.AmTr_v1.0_scaffold00165.44, evm_27.TU.AmTr_v1.0_scaffold00166.34, evm_27.TU.AmTr_v1.0_scaffold00167.13, evm_27.TU.AmTr_v1.0_scaffold00168.12, evm_27.TU.AmTr_v1.0_scaffold00169.21, evm_27.TU.AmTr_v1.0_scaffold00169.34, evm_27.TU.AmTr_v1.0_scaffold00170.25, evm_27.TU.AmTr_v1.0_scaffold00170.4, evm_27.TU.AmTr_v1.0_scaffold00170.6, evm_27.TU.AmTr_v1.0_scaffold00171.19, evm_27.TU.AmTr_v1.0_scaffold00171.23, evm_27.TU.AmTr_v1.0_scaffold00173.11, evm_27.TU.AmTr_v1.0_scaffold00173.9, evm_27.TU.AmTr_v1.0_scaffold00174.12, evm_27.TU.AmTr_v1.0_scaffold00176.31, evm_27.TU.AmTr_v1.0_scaffold00176.5,
evm_27.TU.AmTr_v1.0_scaffold00177.16, evm_27.TU.AmTr_v1.0_scaffold00178.1, evm_27.TU.AmTr_v1.0_scaffold00179.12, evm_27.TU.AmTr_v1.0_scaffold00180.13, evm_27.TU.AmTr_v1.0_scaffold00182.20, evm_27.TU.AmTr_v1.0_scaffold00192.6, evm_27.TU.AmTr_v1.0_scaffold00193.5, evm_27.TU.AmTr_v1.0_scaffold00193.7, evm_27.TU.AmTr_v1.0_scaffold00197.12, evm_27.TU.AmTr_v1.0_scaffold00197.9, evm_27.TU.AmTr_v1.0_scaffold00204.13, evm_27.TU.AmTr_v1.0_scaffold00204.9, evm_27.TU.AmTr_v1.0_scaffold00209.7, evm_27.TU.AmTr_v1.0_scaffold00215.4, evm_27.TU.AmTr_v1.0_scaffold00216.2, evm_27.TU.AmTr_v1.0_scaffold00216.3, evm_27.TU.AmTr_v1.0_scaffold00221.3, evm_27.TU.AmTr_v1.0_scaffold00221.6, evm_27.TU.AmTr_v1.0_scaffold00246.1, evm_27.TU.AmTr_v1.0_scaffold00264.3, evm_27.TU.AmTr_v1.0_scaffold00328.3, evm_27.TU.AmTr_v1.0_scaffold00352.3, evm_27.TU.AmTr_v1.0_scaffold00405.1, evm_27.TU.AmTr_v1.0_scaffold00423.1, evm_27.TU.AmTr_v1.0_scaffold00445.1,
evm_27.TU.AmTr_v1.0_scaffold00486.1, evm_27.TU.AmTr_v1.0_scaffold00513.1, evm_27.TU.AmTr_v1.0_scaffold00549.1, evm_27.TU.AmTr_v1.0_scaffold00613.1, evm_27.TU.AmTr_v1.0_scaffold00727.2, evm_27.TU.AmTr_v1.0_scaffold00841.1, evm_27.TU.AmTr_v1.0_scaffold00940.1, evm_27.TU.AmTr_v1.0_scaffold01022.1, evm_27.TU.AmTr_v1.0_scaffold01199.1, evm_27.TU.AmTr_v1.0_scaffold01481.1, evm_27.TU.AmTr_v1.0_scaffold01624.1, evm_27.TU.AmTr_v1.0_scaffold01648.1, evm_27.TU.AmTr_v1.0_scaffold01742.1, evm_27.TU.AmTr_v1.0_scaffold01995.1, evm_27.TU.AmTr_v1.0_scaffold02175.1, evm_27.TU.AmTr_v1.0_scaffold02313.1, evm_27.TU.AmTr_v1.0_scaffold02362.1, evm_27.TU.AmTr_v1.0_scaffold02562.1, evm_27.TU.AmTr_v1.0_scaffold02607.1, evm_27.TU.AmTr_v1.0_scaffold02611.2, evm_27.TU.AmTr_v1.0_scaffold02927.1, evm_27.TU.AmTr_v1.0_scaffold03533.1, evm_27.TU.AmTr_v1.0_scaffold03962.1, evm_27.TU.AmTr_v1.0_scaffold04488.1, evm_27.TU.AmTr_v1.0_scaffold05077.1,
evm_27.TU.AmTr_v1.0_scaffold05210.1, evm_27.TU.AmTr_v1.0_scaffold05602.1
